Cysteine Metabolism in Shewanella sediminis HAW EB3
Subsystem of EMBL GEMs Shewanella sediminis HAW EB3, a genome-scale metabolic model of Shewanella sediminis HAW EB3. It holds 12 reactions and 27 genes.
The model file names no subsystems; reactions are grouped by the subsystem or pathway that their identifiers have in BiGG, VMH, KEGG or MetaCyc, so a group may be only a fragment of its pathway.

1. Alanyl aminopeptidase (cys-gly), EC 3.4.13.18
   Cys-Gly + H2O -> L-Cysteine + Glycine  (cytosol)
   Genes: WP_012141260.1 or WP_012141361.1 or WP_012142824.1 or WP_012143208.1 or WP_012143755.1 or WP_012144231.1

2. Cysteine Desulfhydrase, EC 4.4.1.8
   L-Cysteine + H2O -> Hydrogen sulfide + Ammonium + Pyruvate  (cytosol)
   Genes: WP_012144250.1 or WP_041422155.1

3. Cysteine synthase, EC 2.5.1.65
   O-Acetyl-L-serine + Hydrogen sulfide -> Acetate + L-Cysteine + H+  (cytosol)
   Genes: WP_012141024.1 or WP_012142068.1 or WP_012142394.1

4. Cysteine desulfurase
   L-Cysteine -> L-Alanine + Sulfur  (cytosol)
   Genes: WP_012143208.1

5. Sulfate adenyltransferase, EC 2.7.7.4
   ATP + GTP + H2O + Sulfate -> Adenosine 5'-phosphosulfate + GDP + Phosphate + Diphosphate  (cytosol)
   Genes: WP_012144650.1 or (WP_012143298.1 and WP_012143324.1)

6. Adenylyl-sulfate kinase, EC 2.7.1.25
   Adenosine 5'-phosphosulfate + ATP -> ADP + H+ + 3'-Phosphoadenylyl sulfate  (cytosol)
   Genes: WP_012143294.1

7. Phosphoadenylyl-sulfate reductase (thioredoxin), EC 1.8.4.8
   3'-Phosphoadenylyl sulfate + Reduced thioredoxin -> 2 H+ + Adenosine 3',5'-bisphosphate + Sulfite + Oxidized thioredoxin  (cytosol)
   Genes: WP_012144139.1 or WP_012144444.1 or (WP_012144139.1 and WP_012144153.1) or (WP_012144139.1 and WP_012144444.1)

8. 3',5'-bisphosphate nucleotidase, EC 3.1.3.7
   H2O + Adenosine 3',5'-bisphosphate -> AMP + Phosphate  (cytosol)
   Genes: WP_012144674.1

9. Sulfite reductase  NADPH2, EC 1.8.1.2
   5 H+ + 3 Nicotinamide adenine dinucleotide phosphate - reduced + Sulfite -> 3 H2O + Hydrogen sulfide + 3 Nicotinamide adenine dinucleotide phosphate  (cytosol)
   Genes: WP_012143502.1 or (WP_012144141.1 and WP_041422349.1)

10. Phosphoadenylyl-sulfate reductase (glutaredoxin), EC 1.8.4.8
   Glutaredoxin (reduced) + 3'-Phosphoadenylyl sulfate -> Glutaredoxin (oxidized) + 2 H+ + Adenosine 3',5'-bisphosphate + Sulfite  (cytosol)
   Genes: WP_012142208.1 or WP_012142788.1 or WP_012144139.1 or (WP_012142208.1 and WP_012144139.1) or (WP_012142788.1 and WP_012144139.1)

11. Serine O-acetyltransferase, EC 2.3.1.30
   Acetyl-CoA + L-Serine <-> O-Acetyl-L-serine + Coenzyme A  (cytosol)
   Genes: WP_012143210.1 or WP_012144503.1

12. O-acetyl-L-serine sulfhydrylase, EC 2.5.1.47
   O-Acetyl-L-serine + Thiosulfate -> Acetate + S-Sulfo-L-cysteine  (cytosol)
   Genes: WP_012143397.1